A KEGG organism pathway
Organism: Paramecium tetraurelia (Eukaryotes > Protists > Alveolates > Ciliates)
Derived from the reference map by orthology, which does not show that the pathway is active here.

Reaction sequence 1:
Step 1: Phosphoenolpyruvate + D-Erythrose 4-phosphate => 2-Dehydro-3-deoxy-D-arabino-heptonate 7-phosphate. Phosphoenolpyruvate + D-Erythrose 4-phosphate + H2O <=> 2-Dehydro-3-deoxy-D-arabino-heptonate 7-phosphate + Orthophosphate (R01826, EC 2.5.1.54). Catalysed by 3-deoxy-7-phosphoheptulonate synthase: GSPATT00002042001, GSPATT00005069001, GSPATT00017534001.
Step 2: 2-Dehydro-3-deoxy-D-arabino-heptonate 7-phosphate => 3-Dehydroquinate. 2-Dehydro-3-deoxy-D-arabino-heptonate 7-phosphate <=> 3-Dehydroquinate + Orthophosphate (R03083, EC 4.2.3.4). Catalysed by pentafunctional AROM polypeptide: GSPATT00002455001, GSPATT00006893001.
Step 3: 3-Dehydroquinate <=> 3-Dehydroshikimate. 3-Dehydroquinate <=> 3-Dehydroshikimate + H2O (R03084, EC 4.2.1.10). Catalysed by pentafunctional AROM polypeptide: GSPATT00002455001, GSPATT00006893001.
Step 4: 3-Dehydroshikimate <=> Shikimate. Shikimate + NADP+ <=> 3-Dehydroshikimate + NADPH + H+ (R02413, EC 1.1.1.25). Catalysed by pentafunctional AROM polypeptide: GSPATT00002455001, GSPATT00006893001.
Step 5: Shikimate => Shikimate 3-phosphate. ATP + Shikimate <=> ADP + Shikimate 3-phosphate (R02412, EC 2.7.1.71). Catalysed by pentafunctional AROM polypeptide: GSPATT00002455001, GSPATT00006893001.
Step 6: Shikimate 3-phosphate <=> 5-O-(1-Carboxyvinyl)-3-phosphoshikimate. Phosphoenolpyruvate + Shikimate 3-phosphate <=> Orthophosphate + 5-O-(1-Carboxyvinyl)-3-phosphoshikimate (R03460, EC 2.5.1.19). Catalysed by pentafunctional AROM polypeptide: GSPATT00002455001, GSPATT00006893001.
Step 7: 5-O-(1-Carboxyvinyl)-3-phosphoshikimate => Chorismate. 5-O-(1-Carboxyvinyl)-3-phosphoshikimate <=> Chorismate + Orthophosphate (R01714, EC 4.2.3.5). Catalysed by chorismate synthase: GSPATT00016892001.

Further reactions:
- Phenylpyruvate <=> L-Phenylalanine. L-Phenylalanine + 2-Oxoglutarate <=> Phenylpyruvate + L-Glutamate (R00694, EC 2.6.1.1, 2.6.1.5). Catalysed by tyrosine aminotransferase: GSPATT00000348001, GSPATT00003669001, GSPATT00006392001, GSPATT00009705001, PTMB.175c; aspartate aminotransferase, cytoplasmic: GSPATT00023219001, GSPATT00023966001; aspartate aminotransferase, mitochondrial: GSPATT00006416001, GSPATT00009723001, GSPATT00011187001, GSPATT00011477001.
- 3-(4-Hydroxyphenyl)pyruvate <=> L-Tyrosine. L-Tyrosine + 2-Oxoglutarate <=> 3-(4-Hydroxyphenyl)pyruvate + L-Glutamate (R00734, EC 2.6.1.1, 2.6.1.5). Catalysed by tyrosine aminotransferase: GSPATT00000348001, GSPATT00003669001, GSPATT00006392001, GSPATT00009705001, PTMB.175c; aspartate aminotransferase, cytoplasmic: GSPATT00023219001, GSPATT00023966001; aspartate aminotransferase, mitochondrial: GSPATT00006416001, GSPATT00009723001, GSPATT00011187001, GSPATT00011477001.
- L-Phenylalanine => L-Tyrosine. Tetrahydrobiopterin + L-Phenylalanine + Oxygen <=> Dihydrobiopterin + L-Tyrosine + H2O (R01795, EC 1.14.16.1). Catalysed by phenylalanine-4-hydroxylase: GSPATT00031660001.

Compounds on the reference map, across all species:
Phosphoenolpyruvate; L-Tryptophan; L-Phenylalanine; L-Tyrosine; Anthranilate; 5-Phospho-alpha-D-ribose 1-diphosphate; Phenylpyruvate; 3,4-Dihydroxybenzoate; Chorismate; Prephenate; D-Erythrose 4-phosphate; Quinate; D-Fructose 1,6-bisphosphate; L-Aspartate 4-semialdehyde; Indole; Shikimate; 3-Hydroxybenzoate; L-Arogenate; 3-Dehydroquinate; D-Fructose 1-phosphate; 3-(4-Hydroxyphenyl)pyruvate; 5-O-(1-Carboxyvinyl)-3-phosphoshikimate; 1-(2-Carboxyphenylamino)-1-deoxy-D-ribulose 5-phosphate; 3-Dehydroshikimate; Shikimate 3-phosphate; Indoleglycerol phosphate; N-(5-Phospho-D-ribosyl)anthranilate; 2-Dehydro-3-deoxy-D-arabino-heptonate 7-phosphate; 6-Deoxy-5-ketofructose 1-phosphate; 2-Amino-3,7-dideoxy-D-threo-hept-6-ulosonic acid; L-Homophenylalanine; 2-Oxo-4-phenylbutyric acid; 2-Benzylmalic acid; 3-Benzylmalic acid; (4R,5R)-4,5-Dihydroxycyclohexa-1(6),2-diene-1-carboxylate

This pathway is Phenylalanine, tyrosine and tryptophan biosynthesis - Paramecium tetraurelia.
KEGG pathway ptm00400
Class: Metabolism > Amino acid metabolism

Modules complete in this genome:
- Shikimate pathway, phosphoenolpyruvate + erythrose-4P => chorismate (M00022)

Related pathways:
- Glycolysis / Gluconeogenesis; Pentose phosphate pathway; Ubiquinone and other terpenoid-quinone biosynthesis; Tyrosine metabolism; Phenylalanine metabolism; Tryptophan metabolism; Carbon fixation by Calvin cycle; Folate biosynthesis
